One subsystem of EMBL GEMs Citreimonas salinaria DSM 26880, a genome-scale metabolic model of Citreimonas salinaria DSM 26880: 5 reactions and 2 genes.
The model file names no subsystems; reactions are grouped by the subsystem or pathway that their identifiers have in BiGG, VMH, KEGG or MetaCyc, so a group may be only a fragment of its pathway.

- H2O + 2-Methylprop-2-enoyl-CoA -> (S)-3-Hydroxyisobutyryl-CoA in the cytosol. 3-hydroxyacyl-CoA dehydratase (3-hydroxyisobutyryl-CoA) (mitochondria) (EC 4.2.1.17), no gene assigned.
- H2O + Trans-2-Methylbut-2-enoyl-CoA <-> (S)-3-Hydroxy-2-methylbutyryl-CoA in the cytosol. 2 Methylprop 2 enoyl CoA  2 Methylbut 2 enoyl CoA (EC 4.2.1.17), encoded by WP_089884043.1.
- NAD+ + (S)-3-Hydroxy-2-methylbutyryl-CoA <-> H+ + NADH + 2-Methyl-3-acetoacetyl-CoA in the cytosol. 3 hydroxyacyl CoA dehydrogenase  2 Methylacetoacetyl CoA (EC 1.1.1.35), no gene assigned.
- CoA + 2-Methyl-3-acetoacetyl-CoA -> Acetyl-CoA + Propanoyl-CoA in the cytosol. 2-Methylacetyl-CoA thiolase (EC 2.3.1.9), encoded by WP_089881143.1.
- (S)-3-Methyl-2-oxopentanoate + CoA + NAD+ -> CO2 + NADH + 2-Methylbutanoyl-CoA in the cytosol. 2-oxoisovalerate dehydrogenase (acylating; 3-methyl-2-oxopentanoate) (EC 1.2.1.25), no gene assigned.

Genes: WP_089884043.1, WP_089881143.1

Subsystem: Valine, leucine and isoleucine degradation